Sulfate assimilation in Galerina marginata CBS 339.88

Class: Sulfur metabolism. Proteins placed by automatic annotation (unreviewed entries).

Member: adenylyl-sulfate kinase (EC 2.7.1.25); sulfate adenylyltransferase (EC 2.7.7.4). Genes: MET3 (GALMADRAFT_249223, A0A067SYT3)
  adenosine 5'-phosphosulfate + ATP = 3'-phosphoadenylyl sulfate + ADP + H(+) [RHEA:24152]
  sulfate + ATP + H(+) = adenosine 5'-phosphosulfate + diphosphate [RHEA:18133]
